Organism: Homo sapiens

Components:
1. CRYGD (Gamma-crystallin D, UniProt P07320)
2. IL10 (Interleukin-10, UniProt P22301)
3. EMCN (Endomucin, UniProt Q9ULC0)

hu.MAP: huMAP3_03192.1
Evidence: machine learning method evidence used in automatic assertion (ECO:0008004)

Complex: Predicted complex CRYGD-EMCN-IL10
Complex Portal accession: CPX-21944